Pentose phosphate pathway in Staphylococcus succinus subsp succinus DSM 14617
Subsystem of AGORA2 Staphylococcus succinus subsp succinus DSM 14617, a genome-scale metabolic model of Staphylococcus succinus subsp succinus DSM 14617, version 2.01. It holds 26 reactions and 30 genes.

1. Deoxyribokinase, EC 2.7.1.15
   ATP + 2-deoxy-D-ribose -> 2-deoxy-D-ribose 5-phosphate(2-) + ADP + proton  (cytosol)
   Genes: AA913_RS12810 or AA913_RS11590
   Rhea 30874; KEGG R02750; MetaNetX MNXR97781

2. 2-Deoxy-D-ribose-5-phosphate acetaldehyde-lyase, EC 4.1.2.4
   2-deoxy-D-ribose 5-phosphate(2-) <-> Acetaldehyde + Glyceraldehyde 3-phosphate  (cytosol)
   Genes: AA913_RS11575
   MetaNetX MNXR50871

3. 2-dehydro-3-deoxy-D-gluconate-6-phosphate, EC 4.1.2.14
   2-Dehydro-3-deoxy-D-gluconate 6-phosphate <-> Glyceraldehyde 3-phosphate + Pyruvate  (cytosol)
   Genes: (AA913_RS11040 or AA913_RS02030) and (AA913_RS11040 or AA913_RS02030)
   MetaNetX MNXR55318

4. Transaldolase, EC 2.2.1.2
   Glyceraldehyde 3-phosphate + Sedoheptulose 7-phosphate <-> D-Erythrose 4-phosphate + D-Fructose 6-phosphate  (cytosol)
   Genes: AA913_RS06045
   KEGG R01827; MetaNetX MNXR104715

5. Sedoheptulose 1,7-bisphosphate D-glyceraldehyde-3-phosphate-lyase, EC 4.1.2.13
   Sedoheptulose 1,7-bisphosphate <-> Dihydroxyacetone phosphate + D-Erythrose 4-phosphate  (cytosol)
   Genes: (AA913_RS11515 or AA913_RS07185) or AA913_RS09950
   MetaNetX MNXR2186

6. Transketolase, EC 2.2.1.1
   D-Erythrose 4-phosphate + D-xylulose 5-phosphate(2-) <-> D-Fructose 6-phosphate + Glyceraldehyde 3-phosphate  (cytosol)
   Genes: AA913_RS03665
   KEGG R01830; MetaNetX MNXR104869

7. Transketolase, EC 2.2.1.1
   alpha-D-Ribose 5-phosphate + D-xylulose 5-phosphate(2-) <-> Glyceraldehyde 3-phosphate + Sedoheptulose 7-phosphate  (cytosol)
   Genes: AA913_RS03665
   MetaNetX MNXR104868

8. ATPSedoheptulose 7-phosphate 1-phosphotransferase, EC 2.7.1.11
   ATP + Sedoheptulose 7-phosphate -> ADP + proton + Sedoheptulose 1,7-bisphosphate  (cytosol)
   Genes: AA913_RS05625
   MetaNetX MNXR4174

9. 2-Deoxy-D-Ribose 1-Phosphate 1, 5-Phosphomutase Ec:5.4.2.7
   2-Deoxy-D-ribose 1-phosphate <-> 2-deoxy-D-ribose 5-phosphate(2-)  (cytosol)
   Genes: AA913_RS11565
   MetaNetX MNXR4396

10. beta-D-Glucose-6-phosphateNADP+ 1-oxoreductase, EC 1.1.1.49
   beta-D-glucose 6-phosphate + Nicotinamide adenine dinucleotide phosphate <-> 6-phospho-D-glucono-1,5-lactone + proton + Nicotinamide adenine dinucleotide phosphate - reduced  (cytosol)
   Genes: AA913_RS04705 or AA913_RS12935
   MetaNetX MNXR2456

11. 6-Phosphogluconolactonase, EC 3.1.1.31
   6-phospho-D-glucono-1,5-lactone + Water -> 6-Phospho-D-gluconate + proton  (cytosol)
   Genes: AA913_RS10235
   Rhea 12559; KEGG R02035; MetaNetX MNXR102539

12. Phosphogluconate Dehydrogenase, EC 1.1.1.351, 1.1.1.44
   6-Phospho-D-gluconate + Nicotinamide adenine dinucleotide phosphate -> Carbon dioxide + Nicotinamide adenine dinucleotide phosphate - reduced + D-ribulose 5-phosphate(2-)  (cytosol)
   Genes: AA913_RS12930 or AA913_RS04725
   Rhea 10119; KEGG R01528; MetaNetX MNXR100389

13. Ribulose 5-Phosphate 3-Epimerase, EC 5.1.3.1
   D-ribulose 5-phosphate(2-) <-> D-xylulose 5-phosphate(2-)  (cytosol)
   Genes: AA913_RS03040
   KEGG R01529; MetaNetX MNXR104083

14. Ribose-5-Phosphate Isomerase, EC 5.3.1.6
   alpha-D-Ribose 5-phosphate <-> D-ribulose 5-phosphate(2-)  (cytosol)
   Genes: AA913_RS00730 or AA913_RS00930
   MetaNetX MNXR104084

15. phosphogluconate dehydrogenase, NAD-dependent
   6-Phospho-D-gluconate + Nicotinamide adenine dinucleotide -> Carbon dioxide + Nicotinamide adenine dinucleotide - reduced + D-ribulose 5-phosphate(2-)  (cytosol)
   Genes: AA913_RS04725 or AA913_RS12930
   MetaNetX MNXR22552

16. glucose 6-phosphate dehydrogenase
   D-Glucose 6-phosphate + Nicotinamide adenine dinucleotide phosphate -> 6-phospho-D-glucono-1,5-lactone + proton + Nicotinamide adenine dinucleotide phosphate - reduced  (cytosol)
   Genes: AA913_RS12935 or AA913_RS04705

17. gluconokinase, EC 2.7.1.12
   ATP + D-gluconate -> 6-Phospho-D-gluconate + ADP + proton  (cytosol)
   Genes: AA913_RS01435
   Rhea 19436; KEGG R01737; MetaNetX MNXR100390

18. beta-D-Glucose:NAD+ 1-oxoreductase, EC 1.1.1.47
   beta D-glucose + Nicotinamide adenine dinucleotide <-> Gluconolactone + proton + Nicotinamide adenine dinucleotide - reduced  (cytosol)
   Genes: AA913_RS10325 or AA913_RS00340
   MetaNetX MNXR14840

19. beta-D-Glucose:NADP+ 1-oxoreductase, EC 1.1.1.47
   beta D-glucose + Nicotinamide adenine dinucleotide phosphate <-> Gluconolactone + proton + Nicotinamide adenine dinucleotide phosphate - reduced  (cytosol)
   Genes: AA913_RS00340 or AA913_RS10325
   MetaNetX MNXR6068

20. Phosphopentomutase, EC 5.4.2.-, 5.4.2.2, 5.4.2.7
   alpha-D-Ribose 1-phosphate <-> alpha-D-Ribose 5-phosphate  (cytosol)
   Genes: AA913_RS11565
   MetaNetX MNXR103115

21. Phosphoribosylpyrophosphate Synthetase, EC 2.7.6.1
   ATP + alpha-D-Ribose 5-phosphate <-> AMP + proton + 5-Phospho-alpha-D-ribose 1-diphosphate  (cytosol)
   Genes: AA913_RS12255
   MetaNetX MNXR103215

22. Ribokinase, EC 2.7.1.15
   ATP + D-ribose -> ADP + proton + alpha-D-Ribose 5-phosphate  (cytosol)
   Genes: AA913_RS12810 or AA913_RS11590
   MetaNetX MNXR103431

23. D-Ribulokinase, EC 2.7.1.47
   ATP + D-ribulose -> ADP + proton + D-ribulose 5-phosphate(2-)  (cytosol)
   Genes: AA913_RS00755 or AA913_RS09785 or AA913_RS11065

24. L-ribulokinase (L-ribulose), EC 2.7.1.16
   ATP + L-Ribulose -> ADP + proton + L-Ribulose 5-phosphate  (cytosol)
   Genes: AA913_RS00755 or AA913_RS09785 or AA913_RS11065
   MetaNetX MNXR5448

25. Xylitol Dehydrogenase (D-Xyulose-Forming), EC 1.1.1.9
   Nicotinamide adenine dinucleotide + xylitol <-> proton + Nicotinamide adenine dinucleotide - reduced + D-xylulose  (cytosol)
   Genes: AA913_RS01685
   MetaNetX MNXR84426

26. Xylulokinase, EC 2.7.1.17
   ATP + D-xylulose -> ADP + proton + D-xylulose 5-phosphate(2-)  (cytosol)
   Genes: AA913_RS09815 or AA913_RS12615
   KEGG R01639; MetaNetX MNXR105255

Genes: AA913_RS12810, AA913_RS11590, AA913_RS11575, AA913_RS11040, AA913_RS02030, AA913_RS11515, AA913_RS07185, AA913_RS09950, AA913_RS04705, AA913_RS12935, AA913_RS12930, AA913_RS04725, AA913_RS01435, AA913_RS10325, AA913_RS00340, AA913_RS05625, AA913_RS10235, AA913_RS11565, AA913_RS12255, AA913_RS00755, AA913_RS09785, AA913_RS11065, AA913_RS03040, AA913_RS00730, AA913_RS00930, AA913_RS06045, AA913_RS03665, AA913_RS09815, AA913_RS12615, AA913_RS01685